Fatty acid biosynthesis in Mycobacterium vicinigordonae

Class: Lipid metabolism. Proteins placed by automatic annotation (unreviewed entries).

Member: mycobacterial beta-ketoacyl-[acyl carrier protein] synthase III (EC 2.3.1.301). Genes: fabH (H0P51_04385, A0A7D6HW28)
  dodecanoyl-CoA + malonyl-[ACP] + H(+) = 3-oxotetradecanoyl-[ACP] + CO2 + CoA [RHEA:43640]
Other members. Genes: H0P51_21950 (A0A7D6E1I1), H0P51_16745 (A0A7D6E1V1), acpP (H0P51_17355, A0A7D6E261), H0P51_11905 (A0A7D6ECB1), H0P51_13350 (A0A7D6I0U1), H0P51_13370 (A0A7D6I8L9)
